Organism: Clostridium grantii DSM 8605. Proteins placed by automatic annotation (unreviewed entries).

Member: glucose-1-phosphate adenylyltransferase (EC 2.7.7.27). Genes: glgC (SAMN02745207_03680, A0A1M5XJ86)
  alpha-D-glucose 1-phosphate + ATP + H(+) = ADP-alpha-D-glucose + diphosphate [RHEA:12120]
Member: starch synthase (EC 2.4.1.21). Genes: glgA (SAMN02745207_03107, A0A1M5WUV2)
  [(1->4)-alpha-D-glucosyl](n) + ADP-alpha-D-glucose = [(1->4)-alpha-D-glucosyl](n+1) + ADP + H(+) [RHEA:18189]
Other members. Genes: glgB (SAMN02745207_03267, A0A1M5X197)

Pathway: glycogen biosynthesis (glycan biosynthesis) in Clostridium grantii DSM 8605.
